Organism: Zostera marina
Source: MapMan bin assignment (PLAZA 5.0)

Glutamyl-tRNA synthetase (3):
Zosma02g07410, Zosma07g02310, Zosma02g07380

Glutamyl-tRNA reductase (2):
Zosma05g30670, Zosma06g30810

Glutamyl-tRNA reductase regulation (3):
Zosma05g27030, Zosma06g17340, Zosma04g18650

Glutamate-1-semialdehyde-2,1-aminomutase (1):
Zosma02g24920

MapMan bin: Coenzyme metabolism > tetrapyrrol biosynthesis > 5-aminolevulinic acid formation
Identifier: 7.12.1
Parent bin: Coenzyme metabolism > tetrapyrrol biosynthesis
Child terms with annotated genes: Coenzyme metabolism > tetrapyrrol biosynthesis > 5-aminolevulinic acid formation > glutamyl-tRNA synthetase (GluRS) (3); Coenzyme metabolism > tetrapyrrol biosynthesis > 5-aminolevulinic acid formation > glutamyl-tRNA reductase (2); Coenzyme metabolism > tetrapyrrol biosynthesis > 5-aminolevulinic acid formation > glutamyl-tRNA reductase regulation (3); Coenzyme metabolism > tetrapyrrol biosynthesis > 5-aminolevulinic acid formation > glutamate-1-semialdehyde-2,1-aminomutase (1)
